A KEGG organism pathway
Organism: Pseudomonas hygromyciniae (Prokaryotes > Bacteria > other Gammaproteobacteria > Pseudomonas)
Projected from a reference pathway through KEGG orthologs, so not all of it need apply to this organism.
Only part of this genome's gene assignments is listed here.

Reaction sequence 1:
1) Anthranilate => Catechol. Anthranilate + Oxygen + NADH + H+ <=> Catechol + Ammonia + CO2 + NAD+ (R00823, EC 1.14.12.1). Catalysed by anthranilate 1,2-dioxygenase (deaminating, decarboxylating) large subunit: antA (JTY93_03300); anthranilate 1,2-dioxygenase (deaminating, decarboxylating) small subunit: antB (JTY93_03295); anthranilate 1,2-dioxygenase reductase component: antC (JTY93_03290). Alternatively: Anthranilate + Oxygen + NADPH + H+ <=> Catechol + Ammonia + CO2 + NADP+ (R00825, EC 1.14.12.1). Catalysed by anthranilate 1,2-dioxygenase (deaminating, decarboxylating) large subunit: antA; anthranilate 1,2-dioxygenase (deaminating, decarboxylating) small subunit: antB; anthranilate 1,2-dioxygenase reductase component: antC.

Further reactions:
* Phenol => 4-Hydroxybenzoate. 4-Hydroxybenzoate <=> Phenol + CO2 (R01238, EC 4.1.1.61). Catalysed by flavin prenyltransferase: ubiX (JTY93_23345).
* Benzonitrile => Benzamide. Benzonitrile + H2O <=> Benzamide (R05596, EC 4.2.1.84). Catalysed by nitrile hydratase subunit alpha: nthA (JTY93_12615); nitrile hydratase subunit beta: nthB (JTY93_12610).

This pathway is Aminobenzoate degradation - Pseudomonas hygromyciniae.
KEGG pathway phyg00627
Class: Metabolism > Xenobiotics biodegradation and metabolism

Modules complete in this genome:
* Anthranilate degradation, anthranilate => catechol (M00637)
